Protein modification > phosphorylation > CAMK protein kinase superfamily > protein kinase (CDPK)
Panicum hallii, MapMan bin assignment (PLAZA 5.0)

Identifier: 18.4.5.4
Parent bin: Protein modification > phosphorylation > CAMK protein kinase superfamily

Genes assigned to this bin (29):
- Pahal.1G021800
- Pahal.1G351300
- Pahal.1G461100
- Pahal.2G032700
- Pahal.2G105100
- Pahal.2G329800
- Pahal.2G388100
- Pahal.2G415400
- Pahal.3G019000
- Pahal.3G044000
- Pahal.3G062200
- Pahal.3G161300
- Pahal.3G232400
- Pahal.3G245900
- Pahal.3G430000
- Pahal.5G103300
- Pahal.5G119100
- Pahal.5G239200
- Pahal.6G288100
- Pahal.7G252100
- Pahal.7G267000
- Pahal.8G020900
- Pahal.8G045400
- Pahal.9G040800
- Pahal.9G058700
- Pahal.9G059000
- Pahal.9G131800
- Pahal.9G401500
- Pahal.9G621000
